# Selenocompound metabolism - Corynebacterium choanae
KEGG pathway ccho00450
Organism: Corynebacterium choanae (Prokaryotes > Bacteria > Actinomycetota > Corynebacterium)
The steps and any description are KEGG's general ones. This genome's genes are matched to them by orthology.
Class: Metabolism > Metabolism of other amino acids

[Reactions]
* L-Selenocysteine => L-Alanine + Hydrogen selenide. L-Selenocysteine + Reduced acceptor <=> Hydrogen selenide + L-Alanine + Acceptor (R03599, EC 4.4.1.16). Catalysed by cysteine desulfurase / selenocysteine lyase: csd (CCHOA_06070).
* L-Selenocystathionine => Selenohomocysteine. L-Selenocystathionine + H2O <=> Selenohomocysteine + Ammonia + Pyruvate (R04941, EC 4.4.1.13). Catalysed by cysteine-S-conjugate beta-lyase: patB (CCHOA_08460).
* Selenohomocysteine => L-Selenomethionine. Selenohomocysteine + 5-Methyltetrahydropteroyltri-L-glutamate <=> L-Selenomethionine + Tetrahydropteroyltri-L-glutamate (R09365, EC 2.1.1.13). Catalysed by 5-methyltetrahydrofolate--homocysteine methyltransferase: metH (CCHOA_01425).
* L-Selenomethionine => Selenomethionyl-tRNA(Met). ATP + L-Selenomethionine + tRNA(Met) <=> AMP + Diphosphate + Selenomethionyl-tRNA(Met) (R04773, EC 6.1.1.10). Catalysed by methionyl-tRNA synthetase: metG (CCHOA_03550).
* Selenite => Hydrogen selenide. Hydrogen selenide + 3 NADP+ + 3 H2O <=> Selenite + 3 NADPH + 5 H+ (R03596, EC 1.8.1.9). Catalysed by thioredoxin reductase (NADPH): trxB2 (CCHOA_11795).
* Methylselenic acid => Methaneselenol. 2 NADPH + 2 H+ + Methylselenic acid <=> 2 NADP+ + 2 H2O + Methaneselenol (R09372, EC 1.8.1.9). Catalysed by thioredoxin reductase (NADPH): trxB2.
